Chromatin organization

Organism: Schizosaccharomyces pombe
Source: Reactome R-SPO-4839726; GO: chromatin organization (GO:0006325)

Inferred computationally, by protein orthology, from the curated human pathway; names of forms and residue numbers follow that pathway's proteins.

Contains the pathways:
- ATP-dependent chromatin remodelers
- Chromatin modifying enzymes

Evidence (PubMed): 33257899, 9305837, 27346641, 15598472, 21332355, 21342762, 33711345, 26745824

Participating genes (sub-pathways included) (29): SPCC126.13c, atf1, atf21, atf31, cdc2, clr6, crs1, csk1, dep1, hat1, hhf1, hta1, hta2, jhd1, mis16, pcf3, prw1, rem1, rmt1, rmt3, rps2, sds3, set6, set9, skb1, sol1, ssr1, ssr2, ssr3